A KEGG organism pathway
Organism: Algoriphagus halophytocola (Prokaryotes > Bacteria > Bacteroidota > Algoriphagus)
Genes are placed on KEGG's reference pathway by orthology. The organism may not use every step.
Only part of this genome's gene assignments is listed here.

## Reactions
* N-Acetyl-L-glutamate => N-Acetyl-L-glutamate 5-phosphate. ATP + N-Acetyl-L-glutamate <=> ADP + N-Acetyl-L-glutamate 5-phosphate (R02649, EC 2.7.2.8). Catalysed by acetylglutamate kinase: argB (OM944_01585), argB (OM944_15225).
* N-Acetyl-L-glutamate 5-phosphate => N-Acetyl-L-glutamate 5-semialdehyde. N-Acetyl-L-glutamate 5-semialdehyde + Orthophosphate + NADP+ <=> N-Acetyl-L-glutamate 5-phosphate + NADPH + H+ (R03443, EC 1.2.1.38). Catalysed by N-acetyl-gamma-glutamyl-phosphate reductase: argC (OM944_01600), argC (OM944_15235).
* N-(L-Arginino)succinate => L-Arginine + Fumarate. N-(L-Arginino)succinate <=> Fumarate + L-Arginine (R01086, EC 4.3.2.1). Catalysed by argininosuccinate lyase: argH (OM944_01575).
* L-Glutamine => Carbamoyl phosphate. 2 ATP + L-Glutamine + HCO3- + H2O <=> 2 ADP + Orthophosphate + L-Glutamate + Carbamoyl phosphate (R00575, EC 6.3.5.5). Catalysed by carbamoyl-phosphate synthase large subunit: carB (OM944_11070); carbamoyl-phosphate synthase small subunit: carA (OM944_15940).
* L-Arginine => L-Ornithine + Urea. L-Arginine + H2O <=> L-Ornithine + Urea (R00551, EC 3.5.3.1). Catalysed by arginase: rocF (OM944_03885).
* L-Glutamine => Ammonia. L-Glutamine + H2O <=> L-Glutamate + Ammonia (R00256, EC 6.3.5.5). Catalysed by carbamoyl-phosphate synthase large subunit: carB; carbamoyl-phosphate synthase small subunit: carA.

The pathway described above: Arginine biosynthesis - Algoriphagus halophytocola
KEGG pathway ahao00220
Class: Metabolism > Amino acid metabolism

## Modules complete in this genome
* Ornithine biosynthesis, glutamate => ornithine (M00028)
